MapMan bin: Lipid metabolism > glycerolipid biosynthesis > phosphatidylethanolamine > extramitochondrial phosphatidylserine decarboxylation pathway
Species: Miscanthus sinensis
Database: MapMan bin assignment (PLAZA 5.0)
Identifier: 5.2.4.2
Parent bin: Lipid metabolism > glycerolipid biosynthesis > phosphatidylethanolamine
Child terms with annotated genes: Lipid metabolism > glycerolipid biosynthesis > phosphatidylethanolamine > extramitochondrial phosphatidylserine decarboxylation pathway > phosphatidylserine decarboxylase (2)

Lipid metabolism > glycerolipid biosynthesis > phosphatidylethanolamine > extramitochondrial phosphatidylserine decarboxylation pathway > phosphatidylserine decarboxylase (2):
Misin05G386600, Misin06G393900
